L-methionine biosynthesis via de novo pathway in Halorubrum kocurii JCM 14978

Class: Amino-acid biosynthesis. Proteins placed by automatic annotation (unreviewed entries).

Sub-pathway: L-homoserine from L-aspartate
Step 1 of 3: aspartate kinase (EC 2.7.2.4). Genes: C468_02095 (M0PER4)
  L-aspartate + ATP = 4-phospho-L-aspartate + ADP [RHEA:23776]

Not placed at a step:
Other members. Genes: C468_10156 (M0NZD1), metE (C468_06648, M0P9Z8)
